MapMan bin: Protein biosynthesis > organelle machinery > peptide deformylation > formylmethionine deformylase (PDF)
Species: Pisum sativum
Database: MapMan bin assignment (PLAZA 5.0)
Identifier: 17.7.6.1
Parent bin: Protein biosynthesis > organelle machinery > peptide deformylation

Genes assigned to this bin (3):
- Psat3g166600
- Psat5g301200
- Psat7g255920
